L-histidine biosynthesis in Aliidiomarina taiwanensis

Class: Amino-acid biosynthesis. Proteins placed by automatic annotation (unreviewed entries).

Sub-pathway: L-histidine from 5-phospho-alpha-D-ribose 1-diphosphate
Step 1 of 9: ATP phosphoribosyltransferase (EC 2.4.2.17). Genes: hisG (CWE15_07500, A0A432X1X2)
  1-(5-phospho-beta-D-ribosyl)-ATP + diphosphate = 5-phospho-alpha-D-ribose 1-diphosphate + ATP [RHEA:18473]
Step 4 of 9: 1-(5-phosphoribosyl)-5-[(5-phosphoribosylamino)methylideneamino]imidazole-4-carboxamide isomerase (EC 5.3.1.16). Genes: hisA (CWE15_07520, A0A432X214)
  1-(5-phospho-beta-D-ribosyl)-5-[(5-phospho-beta-D-ribosylamino)methylideneamino]imidazole-4-carboxamide = 5-[(5-phospho-1-deoxy-D-ribulos-1-ylimino)methylamino]-1-(5-phospho-beta-D-ribosyl)imidazole-4-carboxamide [RHEA:15469]
Step 5 of 9: imidazole glycerol-phosphate synthase (EC 4.3.2.10). Genes: CWE15_11855 (A0A432WTH2), CWE15_01865 (A0A432X9H0)
  5-[(5-phospho-1-deoxy-D-ribulos-1-ylimino)methylamino]-1-(5-phospho-beta-D-ribosyl)imidazole-4-carboxamide + L-glutamine = D-erythro-1-(imidazol-4-yl)glycerol 3-phosphate + 5-amino-1-(5-phospho-beta-D-ribosyl)imidazole-4-carboxamide + L-glutamate + H(+) [RHEA:24793]
Step 5 of 9: imidazole glycerol-phosphate synthase (EC 4.3.2.10); glutaminase (EC 3.5.1.2). Genes: hisH (CWE15_11860, A0A432WTH9), hisH (CWE15_01870, A0A432X994)
  5-[(5-phospho-1-deoxy-D-ribulos-1-ylimino)methylamino]-1-(5-phospho-beta-D-ribosyl)imidazole-4-carboxamide + L-glutamine = D-erythro-1-(imidazol-4-yl)glycerol 3-phosphate + 5-amino-1-(5-phospho-beta-D-ribosyl)imidazole-4-carboxamide + L-glutamate + H(+) [RHEA:24793]
  L-glutamine + H2O = L-glutamate + NH4(+) [RHEA:15889]
Step 5 of 9: imidazole glycerol-phosphate synthase (EC 4.3.2.10); phosphoribosyl-AMP cyclohydrolase (EC 3.5.4.19); phosphoribosyl-ATP diphosphatase (EC 3.6.1.31). Genes: hisI (CWE15_07525, A0A432X1Z7)
  5-[(5-phospho-1-deoxy-D-ribulos-1-ylimino)methylamino]-1-(5-phospho-beta-D-ribosyl)imidazole-4-carboxamide + L-glutamine = D-erythro-1-(imidazol-4-yl)glycerol 3-phosphate + 5-amino-1-(5-phospho-beta-D-ribosyl)imidazole-4-carboxamide + L-glutamate + H(+) [RHEA:24793]
  1-(5-phospho-beta-D-ribosyl)-5'-AMP + H2O = 1-(5-phospho-beta-D-ribosyl)-5-[(5-phospho-beta-D-ribosylamino)methylideneamino]imidazole-4-carboxamide [RHEA:20049]
  1-(5-phospho-beta-D-ribosyl)-ATP + H2O = 1-(5-phospho-beta-D-ribosyl)-5'-AMP + diphosphate + H(+) [RHEA:22828]
Step 6 of 9: imidazoleglycerol-phosphate dehydratase (EC 4.2.1.19); histidinol-phosphatase (EC 3.1.3.15). Genes: hisB (CWE15_07515, A0A432X266)
  D-erythro-1-(imidazol-4-yl)glycerol 3-phosphate = 3-(imidazol-4-yl)-2-oxopropyl phosphate + H2O [RHEA:11040]
  L-histidinol phosphate + H2O = L-histidinol + phosphate [RHEA:14465]
Step 7 of 9: histidinol-phosphate transaminase (EC 2.6.1.9). Genes: hisC (CWE15_07510, A0A432X203), hisC (CWE15_02340, A0A432X9H5)
  L-histidinol phosphate + 2-oxoglutarate = 3-(imidazol-4-yl)-2-oxopropyl phosphate + L-glutamate [RHEA:23744]
Step 9 of 9: histidinol dehydrogenase (EC 1.1.1.23). Genes: hisD (CWE15_07505, A0A432X227)
  L-histidinol + 2 NAD(+) + H2O = L-histidine + 2 NADH + 3 H(+) [RHEA:20641]
